Pathway: Novobiocin biosynthesis - Aeromonas rivuli
KEGG pathway ariv00401
Organism: Aeromonas rivuli (Prokaryotes > Bacteria > other Gammaproteobacteria > Aeromonas)
Projected from a reference pathway through KEGG orthologs, so not all of it need apply to this organism.
Class: Metabolism > Biosynthesis of other secondary metabolites

Reactions
  L-Tyrosine <=> 3-(4-Hydroxyphenyl)pyruvate. L-Tyrosine + 2-Oxoglutarate <=> 3-(4-Hydroxyphenyl)pyruvate + L-Glutamate (R00734, EC 2.6.1.1, 2.6.1.57, 2.6.1.9). Catalysed by aspartate aminotransferase: KYK33_07875; histidinol-phosphate aminotransferase: hisC (KYK33_10750); aromatic-amino-acid transaminase: KYK33_17535.
  Prephenate => 3-(4-Hydroxyphenyl)pyruvate. Prephenate + NAD+ <=> 3-(4-Hydroxyphenyl)pyruvate + CO2 + NADH + H+ (R01728, EC 1.3.1.12). Catalysed by chorismate mutase / prephenate dehydrogenase: tyrA (KYK33_12755).
